Thymidylate biosynthesis in Candidatus Methylospira mobilis Shm1

Genome GCF_009498235.1 (Gammaproteobacteria); 5 of 7 orthologous groups present.

- NrdD, Anaerobic ribonucleoside-triphosphate reductase (COG1328; EC 1.1.98.6): F6R98_RS08325 (WP_153248617.1, 957 aa)
  a ribonucleoside 5'-triphosphate + formate + H(+) = a 2'-deoxyribonucleoside 5'-triphosphate + CO2 + H2O
- Dcd, dCTP deaminase (COG0717; EC 3.5.4.13): F6R98_RS14815 (WP_153249709.1, 188 aa)
  dCTP + H2O + H(+) = dUTP + NH4(+)
- Dut, dUTP pyrophosphatase (dUTPase) (COG0756; EC 3.6.1.23): F6R98_RS15490 (WP_153249823.1, 151 aa)
  dUTP + H2O = dUMP + diphosphate + H(+)
- ThyA, Thymidylate synthase (COG0207; EC 2.1.1.45): F6R98_RS05340 (WP_153248102.1, 264 aa)
  dUMP + (6R)-5,10-methylene-5,6,7,8-tetrahydrofolate = 7,8-dihydrofolate + dTMP
- Tmk, Thymidylate kinase (COG0125; EC 2.7.4.9): F6R98_RS14140 (WP_153249591.1, 210 aa)
  dTMP + ATP = dTDP + ADP
Not found in this genome: Dut2 (COG4508), ThyX (COG1351)
